Mannose type O-glycan biosynthesis - Sphaerodactylus townsendi (Townsend's least gecko)
KEGG pathway stow00515
Organism: Sphaerodactylus townsendi (Townsend's least gecko) (Eukaryotes > Animals > Reptiles > Squamata)
Projected from a reference pathway through KEGG orthologs, so not all of it need apply to this organism.
Class: Metabolism > Glycan biosynthesis and metabolism

Biosynthesis of mammalian O-mannosyl glycans is initiated by the transfer of mannose from mannose-P-Dol to serine or threonine residue, followed by extensions with N-acetylglucosamine (GlcNAc) and galactose (Gal) to generate core M1, M2 and M3 glycans. Core M1 and M2 glycans can then be further attached by fucose residues, sialic acid terminals and sulfatded glucuroinc acid terminals. Core M3 glycan is involved in the synthesis of alpha-dystroglycan, a heavily glycosylated protein found in muscle and brain tissues. Core M3 glycan contains a tandem repeat of ribitol 5-phosphate (Rbo5P) and -alpha3-GlcA-beta3-Xyl- repeating structures. Defects of genes encoding core glycans and modified core M3 glycans are associated with various congenital diseases, such as muscular dystrophies caused by reduced O-mannosylation of alpha-dystroglycan in skeletal muscles.

## O-glycan biosynthesis, mannose type (core M3) (module M00872, partly present)
Step 1: Dolichyl phosphate D-mannose + [Protein]-L-serine => (Man)1 (Ser/Thr)1. Dolichyl phosphate D-mannose + [Protein]-L-serine <=> Dolichyl phosphate + G13027 (R07620, EC 2.4.1.109). Catalysed by dolichyl-phosphate-mannose-protein mannosyltransferase: POMT2 (125426981), POMT1 (125441666).
Step 2: (Man)1 (Ser/Thr)1 => (GlcNAc)1 (Man)1 (Ser/Thr)1. UDP-N-acetyl-D-glucosamine + G13027 <=> UDP + G13087 (R11407, EC 2.4.1.312). Catalysed by protein O-mannose beta-1,4-N-acetylglucosaminyltransferase: POMGNT2 (125441281).
Step 3: (GlcNAc)1 (Man)1 (Ser/Thr)1 => O-mannose core M3. G13087 + UDP-N-acetyl-D-galactosamine <=> O-mannose core M3 + UDP (R12292, EC 2.4.1.313). Catalysed by beta-1,3-N-acetylgalactosaminyltransferase 2: B3GALNT2 (125426945).
Step 4: O-mannose core M3 => Phospho-core M3. Reaction R12293. No gene is listed for this step.
Step 5: New starting compound: CTP + D-Ribitol 5-phosphate => CDP-ribitol. CTP + D-Ribitol 5-phosphate <=> Diphosphate + CDP-ribitol (R02921, EC 2.7.7.40). Catalysed by D-ribitol-5-phosphate cytidylyltransferase: CRPPA (125441224).
Step 6: CDP-ribitol + Phospho-core M3 => (GalNAc)1 (GlcNAc)1 (Man)1 (Rib-ol)1 (P)2 (Ser/Thr)1. Phospho-core M3 + CDP-ribitol <=> G13093 + CMP (R12294, EC 2.7.8.-). Catalysed by fukutin: FKTN (125436771).
Step 7: (GalNAc)1 (GlcNAc)1 (Man)1 (Rib-ol)1 (P)2 (Ser/Thr)1 => (GalNAc)1 (GlcNAc)1 (Man)1 (Rib-ol)2 (P)3 (Ser/Thr)1. G13093 + CDP-ribitol <=> G13094 + CMP (R12295, EC 2.7.8.-). Catalysed by fukutin-related protein: FKRP (125434897).
Step 8: (GalNAc)1 (GlcNAc)1 (Man)1 (Rib-ol)2 (P)3 (Ser/Thr)1 => (GalNAc)1 (GlcNAc)1 (Man)1 (Rib-ol)2 (Xyl)1 (P)3 (Ser/Thr)1. UDP-D-xylose + G13094 <=> UDP + G13095 (R12244, EC 2.4.2.61). Catalysed by alpha-dystroglycan beta1,4-xylosyltransferase: RXYLT1 (125435129).
Step 9: (GalNAc)1 (GlcNAc)1 (Man)1 (Rib-ol)2 (Xyl)1 (P)3 (Ser/Thr)1 => (GalNAc)1 (GlcA)1 (GlcNAc)1 (Man)1 (Rib-ol)2 (Xyl)1 (P)3 (Ser/Thr)1. G13095 + UDP-D-glucuronate <=> G13096 + UDP (R12296, EC 2.4.1.-). Catalysed by beta-1,4-glucuronyltransferase 1: B4GAT1 (125446094).
Step 10: (GalNAc)1 (GlcA)1 (GlcNAc)1 (Man)1 (Rib-ol)2 (Xyl)1 (P)3 (Ser/Thr)1 => (GalNAc)1 (GlcA)1 (GlcNAc)1 (Man)1 (Rib-ol)2 (Xyl)2 (P)3 (Ser/Thr)1. G13096 + UDP-D-xylose <=> G13097 + UDP (R12297, EC 2.4.2.-). Catalysed by glycosyltransferase-like protein LARGE: LARGE2 (125426152), LARGE1 (125434382).
Step 11: (GalNAc)1 (GlcA)1 (GlcNAc)1 (Man)1 (Rib-ol)2 (Xyl)2 (P)3 (Ser/Thr)1 => (GalNAc)1 (GlcA)2 (GlcNAc)1 (Man)1 (Rib-ol)2 (Xyl)2 (P)3 (Ser/Thr)1. G13097 + UDP-D-glucuronate <=> G13098 + UDP (R12298, EC 2.4.1.-). Catalysed by glycosyltransferase-like protein LARGE: LARGE2, LARGE1.

## Further reactions
* (Man)1 (Ser/Thr)1 => (GlcNAc)1 (Man)1 (Ser/Thr)1. UDP-N-acetyl-D-glucosamine + G13027 <=> UDP + G13026 (R07619, EC 2.4.1.-). Catalysed by beta-1,2-N-acetylglucosaminyltransferase: POMGNT1 (125432733).
* (GlcNAc)1 (Man)1 (Ser/Thr)1 => (GlcNAc)2 (Man)1 (Ser/Thr)1. UDP-N-acetyl-D-glucosamine + G13026 <=> UDP + G13028 (R07621, EC 2.4.1.-). Catalysed by mannosyl alpha-1,6-glycoprotein beta-1,6-N-acetyl-glucosaminyltransferase, isozyme B: MGAT5B (125429611).

## Other genes on the map
* 125431032: galactosylgalactosylxylosylprotein 3-beta-glucuronosyltransferase 1-like isoform X1 [K00735; EC 2.4.1.135]
* B3GAT1 (125442071): galactosylgalactosylxylosylprotein 3-beta-glucuronosyltransferase 1 isoform X1 [K00735; EC 2.4.1.135]
* ST3GAL3 (125433848): CMP-N-acetylneuraminate-beta-1,4-galactoside alpha-2,3-sialyltransferase isoform X1 [K00781; EC 2.4.3.6]
* FUT9 (125431393): 4-galactosyl-N-acetylglucosaminide 3-alpha-L-fucosyltransferase 9 isoform X1 [K03663; EC 2.4.1.152]
* FUT4 (125431028): galactoside alpha-1,3-fucosyltransferase 4 [K07632; EC 2.4.1.-]
* B4GALT1 (125436666): beta-1,4-galactosyltransferase 1 [K07966; EC 2.4.1.22, 2.4.1.90, 2.4.1.38, 2.4.1.-]
* B4GALT2 (125432472): beta-1,4-galactosyltransferase 2 [K07967; EC 2.4.1.22, 2.4.1.90, 2.4.1.38, 2.4.1.-]
* 125430631: beta-1,4-galactosyltransferase 3-like [K07968; EC 2.4.1.90, 2.4.1.38, 2.4.1.-]
* 125435689: beta-1,4-galactosyltransferase 3-like [K07968; EC 2.4.1.90, 2.4.1.38, 2.4.1.-]
* B4GALT3 (125441187): beta-1,4-galactosyltransferase 3 [K07968; EC 2.4.1.90, 2.4.1.38, 2.4.1.-]
* CHST10 (125430997): carbohydrate 3-sulfotransferase 10 [K09674; EC 2.8.2.-]
* B3GAT2 (125432573): galactosylgalactosylxylosylprotein 3-beta-glucuronosyltransferase 2 isoform X1 [K10157; EC 2.4.1.135]
